Chloroalkane and chloroalkene degradation - Ornithinimicrobium faecis
KEGG pathway ofa00625
Organism: Ornithinimicrobium faecis (Prokaryotes > Bacteria > Actinomycetota > Ornithinimicrobium)
Derived from the reference map by orthology, which does not show that the pathway is active here.
Class: Metabolism > Xenobiotics biodegradation and metabolism

[Reactions]
  Formaldehyde => Formate. Formaldehyde + NAD+ + H2O <=> Formate + NADH + H+ (R00604, EC 1.2.1.46). Catalysed by glutathione-independent formaldehyde dehydrogenase: fdhA (NF556_01350).
  Chloroacetaldehyde => Chloroacetic acid. Chloroacetaldehyde + NAD+ + H2O <=> Chloroacetic acid + NADH + H+ (R05286, EC 1.2.1.3). Catalysed by aldehyde dehydrogenase (NAD+): NF556_00230, NF556_14185, NF556_17370, NF556_17395.
  Chloroacetic acid => Glycolate. Chloroacetic acid + H2O <=> Glycolate + Hydrochloric acid (R05287, EC 3.8.1.2, 3.8.1.3). Catalysed by 2-haloacid dehalogenase: NF556_04845, NF556_05245; haloacetate dehalogenase: NF556_16380.
  trans-3-Chloro-2-propene-1-ol => trans-3-Chloroallyl aldehyde. trans-3-Chloro-2-propene-1-ol + NAD+ <=> trans-3-Chloroallyl aldehyde + NADH + H+ (R05233, EC 1.1.1.1). Catalysed by alcohol dehydrogenase, propanol-preferring: NF556_01615.
  trans-3-Chloroallyl aldehyde => trans-3-Chloroacrylic acid. trans-3-Chloroallyl aldehyde + H2O <=> trans-3-Chloroacrylic acid + 2 H+ (R05237, EC 1.2.1.3). Catalysed by aldehyde dehydrogenase (NAD+): NF556_00230, NF556_14185, NF556_17370, NF556_17395.
  cis-3-Chloro-2-propene-1-ol => cis-3-Chloroallyl aldehyde. cis-3-Chloro-2-propene-1-ol + NAD+ <=> cis-3-Chloroallyl aldehyde + NADH + H+ (R05234, EC 1.1.1.1). Catalysed by alcohol dehydrogenase, propanol-preferring: NF556_01615.
  cis-3-Chloroallyl aldehyde => cis-3-Chloroacrylic acid. cis-3-Chloroallyl aldehyde + H2O <=> cis-3-Chloroacrylic acid + 2 H+ (R05238, EC 1.2.1.3). Catalysed by aldehyde dehydrogenase (NAD+): NF556_00230, NF556_14185, NF556_17370, NF556_17395.
